One subsystem of 61622 (GEMsforTrophicLevels), a genome-scale metabolic model of Rhinopithecus roxellana: 58 reactions and 75 genes.

- AKG + valine -> 3-methyl-2-oxobutyrate + glutamate in the cytosol. HMR_3747 (EC 2.6.1.42), encoded by BCAT1.
- 3-methyl-2-oxobutyrate + H+ + NADH <-> NAD+ + 2-Hydroxy-Isovalerate in the cytosol. Formation of 2-Hydroxy-Isovalerate (EC 1.1.1.27), encoded by LOC104667649 or LOC104667647 or LDHAL6A or ENSRROG00000042066 or UEVLD. PMID 1429566.
- AKG + isoleucine -> 2-oxo-3-methylvalerate + glutamate in the cytosol. HMR_3777 (EC 2.6.1.42), encoded by BCAT1.
- 2-oxo-3-methylvalerate + H+ + NADH <-> NAD+ + 2-Hydroxy-3-Methyl-Valerate in the cytosol. Formation of 2-Hydroxy-3-Methyl-Valerate (EC 1.1.1.27), encoded by LOC104667649 or LOC104667647 or LDHAL6A or ENSRROG00000042066 or UEVLD. PMID 1429566.
- 2-methyl-3-oxopropanoate + H2O + NAD+ -> 2 H+ + methylmalonate + NADH in the cytosol. HMR_4797 (EC 1.2.1.3), encoded by ALDH1B1 or ALDH2 or ALDH7A1 or ALDH3A2 or ALDH9A1 or LOC104659875. PMID 10947204, 10989432, 1527093, 16683190, 8120000, 8155713, 8634152, 9787093.
- AKG + leucine -> 4-methyl-2-oxopentanoate + glutamate in the cytosol. HMR_6923 (EC 2.6.1.42, 2.6.1.6), encoded by BCAT1.
- 4-methyl-2-oxopentanoate + O2 -> beta-hydroxy-beta-methylbutyrate + CO2 in the cytosol. HMR_6924 (EC 1.13.11.-), encoded by ALOXE3 or ALOX12B or IDO2. PMID 11027593.
- 4-methyl-2-oxopentanoate + H+ + NADH <-> alpha-hydroxyisocaproic acid + NAD+ in the cytosol. HMR_6925 (EC 1.1.1.-), encoded by HSD17B8 or MDH1B or ADH5 or RDH10 or WWOX or ENSRROG00000017302 or BDH2 or HSD11B1L or ENSRROG00000025706 or HSD11B2 or SDR42E2 or LOC104674748 or HSD17B14 or SDR42E1 or LOC104664870 or SDR9C7 or HSD17B11 or RDH12 or CBR4 or RDH14 or HTATIP2 or RDH13 or HSD3B7 or CTBP1 or ENSRROG00000045739 or SDR16C5. PMID 6434570, 6688766.
- 2-methylglutaconic acid + CoA + H+ <-> 2-methylglutaconyl-CoA + H2O in the mitochondria. HMR_6927 (EC 6.4.1.4), encoded by MCCC2 and MCCC1. PMID 7059658.
- 2-methylglutaconyl-CoA + ADP + H+ + Pi <-> ATP + HCO3- + tiglyl-CoA in the mitochondria. HMR_6926 (EC 6.4.1.4), encoded by MCCC2 and MCCC1. PMID 7059658.
- ATP + HCO3- + propanoyl-CoA -> ADP + H+ + methylmalonyl-CoA + Pi in the mitochondria. HMR_3208 (EC 6.4.1.3), encoded by PCCA and PCCB. PMID 2740237, 6765947.
- methylmalonyl-CoA -> (R)-methylmalonyl-CoA in the mitochondria. HMR_3213 (EC 5.1.99.1), encoded by MCEE or ENSRROG00000029755. PMID 11481338, 2862845, 3071715, 13934211.
- (R)-methylmalonyl-CoA -> succinyl-CoA in the mitochondria. HMR_3215 (EC 5.4.99.2), encoded by MMUT. PMID 2453061, 6124211, 9285782.
- H+ + methylmalonyl-CoA -> CO2 + propanoyl-CoA in the mitochondria. HMR_8787 (EC 4.1.1.9), encoded by MLYCD.
- propanoyl-CoA + ubiquinone -> acrylyl-CoA + ubiquinol in the mitochondria. HMR_3211 (EC 1.3.8.7), encoded by ACADM. PMID 10502673, 3597357, 4062874.
- AMP + H+ + propanoyl-CoA <-> CoA + propinol adenylate in the mitochondria. HMR_3796 (EC 6.2.1.1, 6.2.1.17), encoded by ACSS2 or ACSS3 or ACSS1. PMID 10843999, 1924964, 2009071, 2884217, 7341659.
- H2O + methylmalonyl-CoA <-> CoA + H+ + methylmalonate in the mitochondria. (S)-Methylmalonyl Coenzyme A Hydrolase (EC 3.1.2.17), no gene assigned. PMID 3071714, 6885824.
- CoA + H+ + methylmalonate -> (R)-methylmalonyl-CoA + H2O in the mitochondria. HMR_3763 (EC 3.1.2.17, 1.2.1.18), encoded by ALDH6A1. PMID 3071714, 6885824.
- 3-methylcrotonyl-CoA + ATP + HCO3- -> 3-methylglutaconyl-CoA + ADP + H+ + Pi in the mitochondria. HMR_3773 (EC 6.4.1.4), encoded by MCCC2 and MCCC1. PMID 11401427.
- 3-methylglutaconyl-CoA + H2O <-> HMG-CoA in the mitochondria. HMR_3775 (EC 4.2.1.18), encoded by AUH. PMID 3071703.
- 3-methylglutaconyl-CoA + H2O -> CoA + H+ + 3-Methyl-Glutaconate in the mitochondria. Formation of 3-Methyl-Glutaconate, no gene assigned. PMID 7603789.
- 2-methylbutyryl-CoA + ubiquinone <-> tiglyl-CoA + ubiquinol in the mitochondria. HMR_3783 (EC 1.3.8.1, 1.3.99.12), encoded by ACADS or ACADSB. PMID 6401712.
- H2O + tiglyl-CoA -> (S)-3-hydroxy-2-methylbutyryl-CoA in the mitochondria. HMR_3785 (EC 4.2.1.17), encoded by HADHA and EHHADH and ECHS1. PMID 10671535, 12467702.
- (S)-3-hydroxy-2-methylbutyryl-CoA + NAD+ <-> 2-methylacetoacetyl-CoA + H+ + NADH in the mitochondria. HMR_3823 (EC 1.1.1.178, 1.1.1.35), encoded by HSD17B10 or HADH. PMID 10329704, 7639524, 8687463.
- 2-methylacetoacetyl-CoA + CoA -> acetyl-CoA + propanoyl-CoA in the mitochondria. HMR_3206 (EC 2.3.1.16), encoded by HADHB and HADHA and ACAA2. PMID 10064897, 1121274, 15043762, 2575092, 6378901, 7958339.
- acetyl-CoA + isoleucine -> CoA + H+ + Acetyl Isoleucine (Chemspider Id: 9964364) in the mitochondria. Acetylation of Isoleucine, no gene assigned. PMID 24816252.
- acetyl-CoA + leucine -> CoA + H+ + N-Acetylleucine in the mitochondria. Acetylation of Leucine, no gene assigned. PMID 24816252.
- (S)-3-hydroxy-2-methylbutyryl-CoA + H2O -> CoA + H+ + 2-Methyl-3-Hydroxy-Butyrate in the mitochondria. Formation of 2-Methyl-3-Hydroxy-Butyrate, no gene assigned. PMID 10755375, 1861461, 8487503.
- 3-methylcrotonyl-CoA + ubiquinol <-> isovaleryl-CoA + ubiquinone in the mitochondria. HMR_3769 (EC 1.3.8.4), encoded by IVD. PMID 3597357, 9214289.
- 2-methyl-3-oxopropanoate + H2O + O2 -> H+ + H2O2 + methylmalonate in the cytosol. HMR_3790 (EC 1.2.3.1), encoded by LOC104670357. PMID 11569919, 16143537.
- H2O + (S)-3-Hydroxyisobutyryl Coenzyme A -> 3-hydroxyisobutyrate + CoA + H+ in the mitochondria. 3-Hydroxyisobutyryl Coenzyme A Hydrolase, Mitochondrial (EC 3.1.2.4), no gene assigned. PMID 8824301.
- 3-hydroxyisobutyrate + NAD+ -> 2-methyl-3-oxopropanoate + H+ + NADH in the mitochondria. HMR_3757 (EC 1.1.1.31, 1.1.1.35), encoded by HIBADH or HSD17B10 or HADH. PMID 10329704, 10989433, 16466957, 16794601, 6773478, 8313870, 8687463.
- 2-methyl-3-oxopropanoate + CoA + NAD+ -> (R)-methylmalonyl-CoA + H+ + NADH in the mitochondria. HMR_3761 (EC 1.2.1.18), encoded by ALDH6A1. PMID 10989432, 2768248.
- 2-methyl-3-oxopropanoate + CoA + NAD+ -> CO2 + NADH + propanoyl-CoA in the mitochondria. HMR_3795 (EC 1.2.1.27), encoded by ALDH6A1. PMID 10989432, 1527093, 2768248, 8120000.
- 2-methyl-3-oxopropanoate + glutamate <-> AKG + L-3-amino-isobutanoate in the mitochondria. HMR_8088 (EC 2.6.1.22), encoded by ABAT.
- AKG + valine -> 3-methyl-2-oxobutyrate + glutamate in the mitochondria. HMR_3744 (EC 2.6.1.42), encoded by BCAT2. PMID 12234469, 12504794, 8938168, 9681479, 974100.
- 3-methyl-2-oxobutyrate + CoA + NAD+ -> CO2 + isobutyryl-CoA + NADH in the mitochondria. HMR_3748 (EC 1.2.1.25), encoded by BCKDHB and BCKDHA and TMEM91.
- CoA + S-(2-methylpropanoyl)-dihydrolipoamide <-> dihydrolipoamide + isobutyryl-CoA in the mitochondria. HMR_6417 (EC 2.3.1.168), encoded by DBT. PMID 9665099, 2699399.
- isobutyryl-CoA + ubiquinone -> methacrylyl-CoA + ubiquinol in the mitochondria. HMR_3751 (EC 1.3.8.1, 1.3.99.12), encoded by ACADS or ACADSB. PMID 12855692, 6401712, 6874697, 3597357.
- H2O + methacrylyl-CoA -> 3-hydroxyisobutyryl-CoA in the mitochondria. HMR_3753 (EC 4.2.1.17), encoded by HADHA and EHHADH and ECHS1. PMID 10671535, 12467702.
- 3-hydroxyisobutyryl-CoA + H2O -> 3-hydroxyisobutyrate + CoA + H+ in the mitochondria. HMR_3755 (EC 3.1.2.4), encoded by HIBCH. PMID 11580916, 8188708.
- 3-methyl-2-oxobutyrate + H+ + lipoamide -> CO2 + S-(2-methylpropanoyl)-dihydrolipoamide in the mitochondria. HMR_6416 (EC 1.2.4.4), encoded by BCKDHB and BCKDHA and TMEM91. PMID 11839747, 12387880, 15576032.
- 2-methyl-3-oxopropanoate + glutamate <-> AKG + D-3-amino-isobutanoate in the mitochondria. HMR_3792 (EC 2.6.1.22, 2.6.1.40), encoded by AGXT2 or ABAT. PMID 5773299.
- AKG + isoleucine -> 2-oxo-3-methylvalerate + glutamate in the mitochondria. HMR_3778 (EC 2.6.1.42), encoded by BCAT2. PMID 12234469, 12504794, 8938168, 9681479, 974100.
- 2-oxo-3-methylvalerate + H+ + lipoamide -> CO2 + S-(2-methylbutanoyl)-dihydrolipoamide in the mitochondria. HMR_6419 (EC 1.2.4.4), encoded by BCKDHB and BCKDHA and TMEM91. PMID 11839747, 12387880, 15576032.
- CoA + S-(2-methylbutanoyl)-dihydrolipoamide -> 2-methylbutyryl-CoA + dihydrolipoamide in the mitochondria. HMR_6420 (EC 2.3.1.168), encoded by DBT. PMID 1943690.
- 2-oxo-3-methylvalerate + CoA + NAD+ -> 2-methylbutyryl-CoA + CO2 + NADH in the mitochondria. HMR_3780 (EC 1.2.1.25), encoded by BCKDHB and BCKDHA and TMEM91.
- AKG + leucine -> 4-methyl-2-oxopentanoate + glutamate in the mitochondria. HMR_3765 (EC 2.6.1.42, 2.6.1.6), encoded by BCAT2. PMID 12234469, 12504794, 8938168, 9681479, 974100.
- 4-methyl-2-oxopentanoate + H+ + lipoamide -> CO2 + S-(3-methylbutanoyl)-dihydrolipoamide in the mitochondria. HMR_6421 (EC 1.2.4.4), encoded by BCKDHB and BCKDHA and TMEM91. PMID 11839747, 12387880, 15576032.
- CoA + S-(3-methylbutanoyl)-dihydrolipoamide -> dihydrolipoamide + isovaleryl-CoA in the mitochondria. HMR_6422 (EC 2.3.1.168), encoded by DBT. PMID 1943690.
- 4-methyl-2-oxopentanoate + CoA + NAD+ -> CO2 + isovaleryl-CoA + NADH in the mitochondria. HMR_3767 (EC 1.2.1.25), encoded by BCKDHB and BCKDHA and TMEM91.
- 2-methyl-3-oxopropanoate + H2O + NAD+ -> 2 H+ + methylmalonate + NADH in the mitochondria. HMR_3759 (EC 1.2.1.3, 1.2.3.1), encoded by ALDH1B1 or ALDH2 or ALDH7A1 or ALDH3A2 or ALDH9A1 or LOC104659875 or LOC104670357. PMID 10947204, 10989432, 1527093, 16683190, 8120000, 8155713, 8634152, 9787093.
- H+ + methylmalonyl-CoA -> CO2 + propanoyl-CoA in the cytosol. Methylmalonyl Coenzyme A Decarboxylase (EC 4.1.1.9), encoded by MLYCD. PMID 12123667, 12955715.
- H+ + methylmalonyl-CoA -> CO2 + propanoyl-CoA in the peroxisome. Methylmalonyl Coenzyme A Decarboxylase, Peroxisomal (EC 4.1.1.9), encoded by MLYCD. PMID 12123667, 12955715.
- glycine + phenylacetyl-CoA -> CoA + H+ + Phenylacetylglycine_phacgly in the cytosol. Glycine N-Acyltransferase, Phenylacetate (EC 2.3.1.13), no gene assigned.
- H2O + HMG-CoA -> CoA + H+ + 3-Hydroxy-3-Methyl-Glutarate in the cytosol. Formation of 3-Hydroxy-3-Methyl-Glutarate, no gene assigned. PMID 11755680, 20470824.
- H+ + NADPH + 3-Methyl-Glutaconate -> NADP+ + 3-Methyl-Glutarate in the cytosol. Formation of 3-Methyl-Glutarate, no gene assigned. PMID 20882351, 21050883.
- H2O + 3-Hydroxyisovaleryl Coenzyme A -> CoA + H+ + 3-Hydroxyisovaleric Acid in the mitochondria. Formation of 3-Hydroxy-Isovalerate, no gene assigned. PMID 4684367, 7116632.

Subsystem: Valine, leucine, and isoleucine metabolism